hypusine biosynthesis

Organism: Zea mays CML333
Source: MaizeGDB_E2P2_CML333 E2P2 pathway table (computationally predicted pathway/genome database)

Reactions in order:
1. spermidine + NAD+ => (E)-(4-aminobutylidene)(3-aminopropyl)amine + NADH + H+ (RXN-13414)
   no enzyme is linked to this step in the database
2. (E)-(4-aminobutylidene)(3-aminopropyl)amine + a [deoxyhypusine synthase]-L-lysine => a [deoxyhypusine synthase]-N-(4-aminobutylidene)-lysine + propane-1,3-diamine (RXN-13415)
   no enzyme is linked to this step in the database
3. a [deoxyhypusine synthase]-N-(4-aminobutylidene)-lysine + an [eIF5A-precursor]-lysine => an [eIF5A-precursor]-N-(4-aminobutylidene)-lysine + a [deoxyhypusine synthase]-L-lysine + H+ (RXN-13416)
   no enzyme is linked to this step in the database
4. an [eIF5A-precursor]-N-(4-aminobutylidene)-lysine + NADH + H+ => an [eIF5A-precursor]-deoxyhypusine + NAD+ (RXN-13417)
   no enzyme is linked to this step in the database
5. an [eIF5A-precursor]-deoxyhypusine + dioxygen + a reduced two electron carrier => an [eIF5A]-hypusine + H2O + an oxidized electron carrier (EC 1.14.99.29; DEOXYHYPUSINE-MONOOXYGENASE-RXN)
   enzyme: deoxyhypusine monooxygenase, encoded by Zm00026ab193260, Zm00026ab261980

Genes (2): Zm00026ab193260, Zm00026ab261980

Identifier: PWY-5905
Pathway class: Modification of Amino Acid Within Proteins
Evidence in the reference record: computational

Summary (from the reference record of this pathway):
The eucaryotic translation initiation factor 5A (elF-5A) present in all eucaryotic cells undergo post translational modification to become activate, which then participates in the initiation of protein synthesis. The elF-5A modification involves the addition of a butylamine residue derived from spermidine to a highly conserved lysine in the elF-5A [PMID 11278418]. This results in the formation of an unusual amino acid called hypusine and yields the activated elF-5A. The biosynthesis of hypusine occurs exclusively in this protein by two enzymatic steps, the first being deoxyhypusine synthase and the second being deoxyhypusine hydroxylase [PMID 10542236]. The biosynthesis of hypusine involves two enzymatic steps, the first of these enzymes have been isolated and characterized from several plants and homologue's for the second have been identified in Arabidopsis and Oryza genome sequence, though their isolation has not been done yet. In tomato, the finding that there is an increase in the abundance of DHS mRNA as well as elf5A mRNA senescing flowers and fruits as well as environmentally stressed leaves indicates that this enzyme plays a role in programmed cell death [PMID 11278418]. The antisense suppression of deoxyhypusine synthase in tomato dealys fruit softening and alters growth and development [PMID 15951486]. The biosynthesis of hypusine is found in eukaryotes and the DHS and DOHH enzymes are highly conserved indicating that the fundamental cellular function of elF5A is maintained in mammalian cell proliferation. The strict substrate specificity for hypusine modification provides a window for drug targeting of the enzymes involved in biosynthesis particularly in aberrant cell proliferation [PMID 17476569].
